# GSVIVG01027040001 targets

Organism: Vitis vinifera
Source: PlantRegMap
Method: promoter scan with the factor's binding motif, no further support

Genes with the motif in their promoter (1467):
GSVIVG01014840001, GSVIVG01036076001, GSVIVG01029203001, GSVIVG01028135001, GSVIVG01001346001, GSVIVG01036604001, GSVIVG01022790001, GSVIVG01005720001, GSVIVG01015235001, GSVIVG01019310001, GSVIVG01018233001, GSVIVG01026946001, GSVIVG01008578001, GSVIVG01038096001, GSVIVG01031131001, GSVIVG01000914001, GSVIVG01021653001, GSVIVG01038529001, GSVIVG01008963001, GSVIVG01015042001, GSVIVG01025641001, GSVIVG01027389001, GSVIVG01031427001, GSVIVG01013013001, GSVIVG01035995001,
GSVIVG01018678001, GSVIVG01008874001, GSVIVG01011625001, GSVIVG01037750001, GSVIVG01037358001, GSVIVG01025268001, GSVIVG01035465001, GSVIVG01023154001, GSVIVG01032902001, GSVIVG01025043001, GSVIVG01019448001, GSVIVG01032197001, GSVIVG01036387001, GSVIVG01001185001, GSVIVG01017793001, GSVIVG01012242001, GSVIVG01035442001, GSVIVG01009901001, GSVIVG01009409001, GSVIVG01031911001, GSVIVG01014454001, GSVIVG01008106001, GSVIVG01038567001, GSVIVG01011217001, GSVIVG01033612001,
GSVIVG01033375001, GSVIVG01001493001, GSVIVG01021361001, GSVIVG01000002001, GSVIVG01013162001, GSVIVG01020073001, GSVIVG01033621001, GSVIVG01028980001, GSVIVG01012213001, GSVIVG01030844001, GSVIVG01013156001, GSVIVG01017684001, GSVIVG01008993001, GSVIVG01008893001, GSVIVG01012631001, GSVIVG01033772001, GSVIVG01014752001, GSVIVG01010291001, GSVIVG01036116001, GSVIVG01026359001, GSVIVG01008411001, GSVIVG01032063001, GSVIVG01003650001, GSVIVG01035151001, GSVIVG01031715001,
GSVIVG01023933001, GSVIVG01011149001, GSVIVG01035892001, GSVIVG01030616001, GSVIVG01024210001, GSVIVG01034981001, GSVIVG01004121001, GSVIVG01017805001, GSVIVG01011033001, GSVIVG01012198001, GSVIVG01019415001, GSVIVG01021264001, GSVIVG01008822001, GSVIVG01036062001, GSVIVG01034380001, GSVIVG01015572001, GSVIVG01010790001, GSVIVG01032086001, GSVIVG01008030001, GSVIVG01031546001, GSVIVG01021582001, GSVIVG01038647001, GSVIVG01017065001, GSVIVG01009286001, GSVIVG01023788001,
GSVIVG01032435001, GSVIVG01035288001, GSVIVG01009807001, GSVIVG01011706001, GSVIVG01025394001, GSVIVG01035501001, GSVIVG01025088001, GSVIVG01028548001, GSVIVG01025815001, GSVIVG01031241001, GSVIVG01018050001, GSVIVG01025333001, GSVIVG01003975001, GSVIVG01038290001, GSVIVG01034542001, GSVIVG01008019001, GSVIVG01027519001, GSVIVG01019643001, GSVIVG01037723001, GSVIVG01010476001, GSVIVG01037043001, GSVIVG01023482001, GSVIVG01011468001, GSVIVG01015322001, GSVIVG01009786001,
GSVIVG01027717001, GSVIVG01002333001, GSVIVG01016251001, GSVIVG01026563001, GSVIVG01001099001, GSVIVG01034990001, GSVIVG01029048001, GSVIVG01002243001, GSVIVG01008867001, GSVIVG01037052001, GSVIVG01018878001, GSVIVG01014282001, GSVIVG01024928001, GSVIVG01034366001, GSVIVG01009634001, GSVIVG01013255001, GSVIVG01024609001, GSVIVG01007732001, GSVIVG01008552001, GSVIVG01036149001, GSVIVG01007988001, GSVIVG01037851001, GSVIVG01032004001, GSVIVG01000623001, GSVIVG01035231001,
GSVIVG01015287001, GSVIVG01014962001, GSVIVG01023800001, GSVIVG01033869001, GSVIVG01025741001, GSVIVG01026084001, GSVIVG01035474001, GSVIVG01027860001, GSVIVG01003453001, GSVIVG01017239001, GSVIVG01033492001, GSVIVG01002389001, GSVIVG01028957001, GSVIVG01007610001, GSVIVG01016524001, GSVIVG01000399001, GSVIVG01009765001, GSVIVG01016520001, GSVIVG01033369001, GSVIVG01034233001, GSVIVG01008070001, GSVIVG01016988001, GSVIVG01010488001, GSVIVG01028011001, GSVIVG01019375001,
GSVIVG01017882001, GSVIVG01015387001, GSVIVG01014672001, GSVIVG01009515001, GSVIVG01015275001, GSVIVG01003662001, GSVIVG01032851001, GSVIVG01035323001, GSVIVG01033550001, GSVIVG01030034001, GSVIVG01031457001, GSVIVG01032643001, GSVIVG01022770001, GSVIVG01009686001, GSVIVG01019566001, GSVIVG01029109001, GSVIVG01035142001, GSVIVG01030120001, GSVIVG01003170001, GSVIVG01013385001, GSVIVG01025257001, GSVIVG01017284001, GSVIVG01030992001, GSVIVG01012179001, GSVIVG01022838001,
GSVIVG01030990001, GSVIVG01018161001, GSVIVG01028677001, GSVIVG01032842001, GSVIVG01035876001, GSVIVG01000271001, GSVIVG01025105001, GSVIVG01007454001, GSVIVG01003772001, GSVIVG01011433001, GSVIVG01011043001, GSVIVG01003696001, GSVIVG01024746001, GSVIVG01035733001, GSVIVG01024808001, GSVIVG01007522001, GSVIVG01031763001, GSVIVG01019606001, GSVIVG01005878001, GSVIVG01023569001, GSVIVG01019516001, GSVIVG01003499001, GSVIVG01016955001, GSVIVG01022201001, GSVIVG01031072001,
GSVIVG01024116001, GSVIVG01037685001, GSVIVG01033503001, GSVIVG01033819001, GSVIVG01024003001, GSVIVG01023874001, GSVIVG01020059001, GSVIVG01030189001, GSVIVG01027151001, GSVIVG01032757001, GSVIVG01025621001, GSVIVG01035437001, GSVIVG01033145001, GSVIVG01036685001, GSVIVG01038192001, GSVIVG01036913001, GSVIVG01033536001, GSVIVG01010108001, GSVIVG01015580001, GSVIVG01035528001, GSVIVG01025064001, GSVIVG01032456001, GSVIVG01038711001, GSVIVG01019440001, GSVIVG01012104001,
GSVIVG01020536001, GSVIVG01017230001, GSVIVG01033950001, GSVIVG01017289001, GSVIVG01014347001, GSVIVG01036455001, GSVIVG01017422001, GSVIVG01009629001, GSVIVG01019009001, GSVIVG01011562001, GSVIVG01013443001, GSVIVG01011701001, GSVIVG01019952001, GSVIVG01028435001, GSVIVG01015231001, GSVIVG01017688001, GSVIVG01023859001, GSVIVG01036292001, GSVIVG01007151001, GSVIVG01015081001, GSVIVG01027997001, GSVIVG01008722001, GSVIVG01017330001, GSVIVG01032103001, GSVIVG01038145001,
GSVIVG01025062001, GSVIVG01019651001, GSVIVG01034716001, GSVIVG01001340001, GSVIVG01028717001, GSVIVG01035612001, GSVIVG01022271001, GSVIVG01037262001, GSVIVG01009910001, GSVIVG01015183001, GSVIVG01018629001, GSVIVG01009021001, GSVIVG01008768001, GSVIVG01035584001, GSVIVG01014969001, GSVIVG01030530001, GSVIVG01023828001, GSVIVG01032048001, GSVIVG01025175001, GSVIVG01016489001, GSVIVG01033779001, GSVIVG01008806001, GSVIVG01034066001, GSVIVG01032403001, GSVIVG01037892001,
GSVIVG01015880001, GSVIVG01032491001, GSVIVG01021301001, GSVIVG01033821001, GSVIVG01013374001, GSVIVG01022198001, GSVIVG01007912001, GSVIVG01019757001, GSVIVG01009192001, GSVIVG01031710001, GSVIVG01010593001, GSVIVG01021434001, GSVIVG01031163001, GSVIVG01005301001, GSVIVG01012377001, GSVIVG01026952001, GSVIVG01026939001, GSVIVG01012172001, GSVIVG01018984001, GSVIVG01013247001, GSVIVG01027995001, GSVIVG01015367001, GSVIVG01004272001, GSVIVG01018767001, GSVIVG01013060001,
GSVIVG01034463001, GSVIVG01007556001, GSVIVG01017082001, GSVIVG01000050001, GSVIVG01010259001, GSVIVG01031656001, GSVIVG01031961001, GSVIVG01018929001, GSVIVG01018139001, GSVIVG01003080001, GSVIVG01015342001, GSVIVG01033307001, GSVIVG01018920001, GSVIVG01018616001, GSVIVG01036084001, GSVIVG01011959001, GSVIVG01017675001, GSVIVG01033256001, GSVIVG01018431001, GSVIVG01030133001, GSVIVG01017986001, GSVIVG01033622001, GSVIVG01007991001, GSVIVG01031382001, GSVIVG01026587001,
GSVIVG01009521001, GSVIVG01033808001, GSVIVG01009259001, GSVIVG01015396001, GSVIVG01012174001, GSVIVG01001977001, GSVIVG01031286001, GSVIVG01029953001, GSVIVG01038093001, GSVIVG01028176001, GSVIVG01021838001, GSVIVG01028416001, GSVIVG01026586001, GSVIVG01025852001, GSVIVG01032065001, GSVIVG01002813001, GSVIVG01025494001, GSVIVG01022072001, GSVIVG01031464001, GSVIVG01030994001, GSVIVG01001149001, GSVIVG01023783001, GSVIVG01015211001, GSVIVG01031981001, GSVIVG01008718001,
GSVIVG01004951001, GSVIVG01030562001, GSVIVG01038517001, GSVIVG01032155001, GSVIVG01033315001, GSVIVG01030085001, GSVIVG01024936001, GSVIVG01009276001, GSVIVG01025507001, GSVIVG01017862001, GSVIVG01025542001, GSVIVG01032408001, GSVIVG01033776001, GSVIVG01022113001, GSVIVG01035484001, GSVIVG01019562001, GSVIVG01025600001, GSVIVG01014570001, GSVIVG01014210001, GSVIVG01033278001, GSVIVG01034613001, GSVIVG01023658001, GSVIVG01029963001, GSVIVG01017918001, GSVIVG01027535001,
GSVIVG01014615001, GSVIVG01012731001, GSVIVG01014405001, GSVIVG01033897001, GSVIVG01032855001, GSVIVG01018076001, GSVIVG01022605001, GSVIVG01032765001, GSVIVG01037657001, GSVIVG01016123001, GSVIVG01024649001, GSVIVG01015256001, GSVIVG01009124001, GSVIVG01036531001, GSVIVG01001951001, GSVIVG01003765001, GSVIVG01009806001, GSVIVG01020279001, GSVIVG01009657001, GSVIVG01013663001, GSVIVG01015391001, GSVIVG01003181001, GSVIVG01029073001, GSVIVG01035424001, GSVIVG01010243001,
GSVIVG01011622001, GSVIVG01013494001, GSVIVG01005213001, GSVIVG01009219001, GSVIVG01024628001, GSVIVG01010659001, GSVIVG01018286001, GSVIVG01037857001, GSVIVG01024485001, GSVIVG01030813001, GSVIVG01000134001, GSVIVG01035790001, GSVIVG01016892001, GSVIVG01019787001, GSVIVG01012130001, GSVIVG01033439001, GSVIVG01025203001, GSVIVG01019820001, GSVIVG01028438001, GSVIVG01009396001, GSVIVG01027361001, GSVIVG01023504001, GSVIVG01023867001, GSVIVG01011863001, GSVIVG01032402001,
GSVIVG01023725001, GSVIVG01037701001, GSVIVG01031890001, GSVIVG01013055001, GSVIVG01014961001, GSVIVG01004775001, GSVIVG01000192001, GSVIVG01028360001, GSVIVG01038638001, GSVIVG01003968001, GSVIVG01015122001, GSVIVG01014973001, GSVIVG01027569001, GSVIVG01030534001, GSVIVG01031734001, GSVIVG01024022001, GSVIVG01031742001, GSVIVG01034955001, GSVIVG01027772001, GSVIVG01008482001, GSVIVG01034055001, GSVIVG01030332001, GSVIVG01024416001, GSVIVG01019890001, GSVIVG01008576001,
GSVIVG01023956001, GSVIVG01022078001, GSVIVG01026513001, GSVIVG01023789001, GSVIVG01016366001, GSVIVG01024295001, GSVIVG01016812001, GSVIVG01015310001, GSVIVG01022020001, GSVIVG01022114001, GSVIVG01007621001, GSVIVG01009996001, GSVIVG01003828001, GSVIVG01014315001, GSVIVG01022306001, GSVIVG01031224001, GSVIVG01017699001, GSVIVG01019525001, GSVIVG01010181001, GSVIVG01033884001, GSVIVG01018120001, GSVIVG01019883001, GSVIVG01020128001, GSVIVG01009865001, GSVIVG01011034001,
GSVIVG01037250001, GSVIVG01011682001, GSVIVG01031118001, GSVIVG01010027001, GSVIVG01038380001, GSVIVG01012241001, GSVIVG01007843001, GSVIVG01019766001, GSVIVG01007996001, GSVIVG01008753001, GSVIVG01021049001, GSVIVG01027715001, GSVIVG01034289001, GSVIVG01018820001, GSVIVG01031120001, GSVIVG01024173001, GSVIVG01010791001, GSVIVG01008667001, GSVIVG01012712001, GSVIVG01025743001, GSVIVG01019483001, GSVIVG01029404001, GSVIVG01015851001, GSVIVG01027355001, GSVIVG01034368001,
GSVIVG01025620001, GSVIVG01035359001, GSVIVG01016509001, GSVIVG01008880001, GSVIVG01003136001, GSVIVG01007909001, GSVIVG01000248001, GSVIVG01034908001, GSVIVG01012926001, GSVIVG01033644001, GSVIVG01030525001, GSVIVG01021299001, GSVIVG01024176001, GSVIVG01030628001, GSVIVG01016476001, GSVIVG01010521001, GSVIVG01009728001, GSVIVG01011739001, GSVIVG01014381001, GSVIVG01034072001, GSVIVG01028314001, GSVIVG01006710001, GSVIVG01013367001, GSVIVG01023006001, GSVIVG01030452001,
GSVIVG01008448001, GSVIVG01009936001, GSVIVG01016847001, GSVIVG01033252001, GSVIVG01024264001, GSVIVG01016187001, GSVIVG01025506001, GSVIVG01001401001, GSVIVG01016927001, GSVIVG01001996001, GSVIVG01001078001, GSVIVG01012051001, GSVIVG01010867001, GSVIVG01025006001, GSVIVG01008900001, GSVIVG01017960001, GSVIVG01008105001, GSVIVG01015103001, GSVIVG01034957001, GSVIVG01010366001, GSVIVG01008161001, GSVIVG01011138001, GSVIVG01022460001, GSVIVG01034964001, GSVIVG01025851001,
GSVIVG01019642001, GSVIVG01036961001, GSVIVG01032595001, GSVIVG01007446001, GSVIVG01035121001, GSVIVG01012522001, GSVIVG01032975001, GSVIVG01021787001, GSVIVG01017929001, GSVIVG01032652001, GSVIVG01010098001, GSVIVG01024659001, GSVIVG01003141001, GSVIVG01017522001, GSVIVG01025622001, GSVIVG01024393001, GSVIVG01006120001, GSVIVG01009973001, GSVIVG01033043001, GSVIVG01037614001, GSVIVG01017087001, GSVIVG01019878001, GSVIVG01026889001, GSVIVG01008738001, GSVIVG01028503001,
GSVIVG01016176001, GSVIVG01016175001, GSVIVG01003172001, GSVIVG01015078001, GSVIVG01017620001, GSVIVG01030074001, GSVIVG01015262001, GSVIVG01029406001, GSVIVG01004000001, GSVIVG01023254001, GSVIVG01001409001, GSVIVG01001277001, GSVIVG01012000001, GSVIVG01018182001, GSVIVG01030979001, GSVIVG01027638001, GSVIVG01016225001, GSVIVG01013877001, GSVIVG01001167001, GSVIVG01026577001, GSVIVG01016726001, GSVIVG01034281001, GSVIVG01028174001, GSVIVG01004676001, GSVIVG01035544001,
GSVIVG01009909001, GSVIVG01012841001, GSVIVG01020040001, GSVIVG01021759001, GSVIVG01016599001, GSVIVG01007992001, GSVIVG01023220001, GSVIVG01011100001, GSVIVG01028907001, GSVIVG01028330001, GSVIVG01024943001, GSVIVG01024476001, GSVIVG01008862001, GSVIVG01000016001, GSVIVG01015500001, GSVIVG01031993001, GSVIVG01021855001, GSVIVG01016101001, GSVIVG01010644001, GSVIVG01018080001, GSVIVG01007958001, GSVIVG01033703001, GSVIVG01009441001, GSVIVG01009860001, GSVIVG01016333001,
GSVIVG01004070001, GSVIVG01003137001, GSVIVG01017972001, GSVIVG01035984001, GSVIVG01026803001, GSVIVG01016951001, GSVIVG01036529001, GSVIVG01024773001, GSVIVG01024514001, GSVIVG01019504001, GSVIVG01018044001, GSVIVG01000151001, GSVIVG01009810001, GSVIVG01024152001, GSVIVG01032038001, GSVIVG01019410001, GSVIVG01009182001, GSVIVG01028099001, GSVIVG01028702001, GSVIVG01011707001, GSVIVG01024980001, GSVIVG01036696001, GSVIVG01001094001, GSVIVG01016519001, GSVIVG01035331001,
GSVIVG01011717001, GSVIVG01003897001, GSVIVG01013246001, GSVIVG01022551001, GSVIVG01012066001, GSVIVG01024699001, GSVIVG01016053001, GSVIVG01019005001, GSVIVG01022194001, GSVIVG01001223001, GSVIVG01023897001, GSVIVG01000153001, GSVIVG01027315001, GSVIVG01034019001, GSVIVG01021532001, GSVIVG01007659001, GSVIVG01009432001, GSVIVG01007758001, GSVIVG01029796001, GSVIVG01004075001, GSVIVG01008501001, GSVIVG01001427001, GSVIVG01006641001, GSVIVG01026494001, GSVIVG01016353001,
GSVIVG01036958001, GSVIVG01017744001, GSVIVG01002034001, GSVIVG01021382001, GSVIVG01024651001, GSVIVG01011861001, GSVIVG01024670001, GSVIVG01036725001, GSVIVG01033195001, GSVIVG01031125001, GSVIVG01034337001, GSVIVG01007731001, GSVIVG01033417001, GSVIVG01013054001, GSVIVG01007683001, GSVIVG01021584001, GSVIVG01017926001, GSVIVG01018827001, GSVIVG01009278001, GSVIVG01003767001, GSVIVG01013669001, GSVIVG01032154001, GSVIVG01028698001, GSVIVG01034968001, GSVIVG01027701001,
GSVIVG01038522001, GSVIVG01011891001, GSVIVG01017322001, GSVIVG01031789001, GSVIVG01022651001, GSVIVG01038795001, GSVIVG01025063001, GSVIVG01027732001, GSVIVG01025578001, GSVIVG01009931001, GSVIVG01033357001, GSVIVG01028118001, GSVIVG01028325001, GSVIVG01017892001, GSVIVG01022924001, GSVIVG01012887001, GSVIVG01033258001, GSVIVG01000191001, GSVIVG01018063001, GSVIVG01016245001, GSVIVG01010619001, GSVIVG01030474001, GSVIVG01029563001, GSVIVG01024745001, GSVIVG01012890001,
GSVIVG01017876001, GSVIVG01027443001, GSVIVG01022210001, GSVIVG01028469001, GSVIVG01030626001, GSVIVG01033254001, GSVIVG01011555001, GSVIVG01024791001, GSVIVG01003564001, GSVIVG01008104001, GSVIVG01014413001, GSVIVG01027101001, GSVIVG01001205001, GSVIVG01008044001, GSVIVG01008599001, GSVIVG01013161001, GSVIVG01016901001, GSVIVG01012854001, GSVIVG01028125001, GSVIVG01009895001, GSVIVG01018169001, GSVIVG01030842001, GSVIVG01008795001, GSVIVG01010987001, GSVIVG01032527001,
GSVIVG01023972001, GSVIVG01032285001, GSVIVG01019659001, GSVIVG01005068001, GSVIVG01020613001, GSVIVG01005210001, GSVIVG01031523001, GSVIVG01028481001, GSVIVG01015055001, GSVIVG01004932001, GSVIVG01016373001, GSVIVG01016581001, GSVIVG01018423001, GSVIVG01037269001, GSVIVG01032376001, GSVIVG01035418001, GSVIVG01017832001, GSVIVG01002544001, GSVIVG01026446001, GSVIVG01025515001, GSVIVG01006543001, GSVIVG01033680001, GSVIVG01019663001, GSVIVG01022012001, GSVIVG01033277001,
GSVIVG01035813001, GSVIVG01038087001, GSVIVG01025114001, GSVIVG01033971001, GSVIVG01033668001, GSVIVG01023723001, GSVIVG01032675001, GSVIVG01033669001, GSVIVG01001065001, GSVIVG01017212001, GSVIVG01022498001, GSVIVG01011079001, GSVIVG01017001001, GSVIVG01025865001, GSVIVG01020407001, GSVIVG01025936001, GSVIVG01032336001, GSVIVG01023629001, GSVIVG01026717001, GSVIVG01006276001, GSVIVG01028378001, GSVIVG01029235001, GSVIVG01020729001, GSVIVG01024073001, GSVIVG01033677001,
GSVIVG01008529001, GSVIVG01010103001, GSVIVG01016487001, GSVIVG01000038001, GSVIVG01025405001, GSVIVG01018946001, GSVIVG01027910001, GSVIVG01015147001, GSVIVG01037523001, GSVIVG01011087001, GSVIVG01038643001, GSVIVG01028332001, GSVIVG01006204001, GSVIVG01018047001, GSVIVG01009461001, GSVIVG01031423001, GSVIVG01033499001, GSVIVG01033739001, GSVIVG01019680001, GSVIVG01015234001, GSVIVG01038037001, GSVIVG01027980001, GSVIVG01030375001, GSVIVG01033658001, GSVIVG01025969001,
GSVIVG01008299001, GSVIVG01012666001, GSVIVG01035556001, GSVIVG01031798001, GSVIVG01006449001, GSVIVG01016411001, GSVIVG01006248001, GSVIVG01016199001, GSVIVG01023696001, GSVIVG01010638001, GSVIVG01032463001, GSVIVG01027515001, GSVIVG01000482001, GSVIVG01008118001, GSVIVG01009556001, GSVIVG01026149001, GSVIVG01024432001, GSVIVG01018104001, GSVIVG01008656001, GSVIVG01016913001, GSVIVG01003927001, GSVIVG01015553001, GSVIVG01026015001, GSVIVG01015384001, GSVIVG01033924001,
GSVIVG01022075001, GSVIVG01016352001, GSVIVG01034135001, GSVIVG01019850001, GSVIVG01005141001, GSVIVG01019509001, GSVIVG01015161001, GSVIVG01026639001, GSVIVG01025002001, GSVIVG01013665001, GSVIVG01026147001, GSVIVG01021385001, GSVIVG01001426001, GSVIVG01032427001, GSVIVG01024655001, GSVIVG01025000001, GSVIVG01025993001, GSVIVG01027580001, GSVIVG01023978001, GSVIVG01033946001, GSVIVG01035806001, GSVIVG01030472001, GSVIVG01034121001, GSVIVG01013218001, GSVIVG01011790001,
GSVIVG01021239001, GSVIVG01022011001, GSVIVG01005209001, GSVIVG01001119001, GSVIVG01031285001, GSVIVG01038531001, GSVIVG01008025001, GSVIVG01011757001, GSVIVG01006721001, GSVIVG01021262001, GSVIVG01028879001, GSVIVG01034173001, GSVIVG01035049001, GSVIVG01024733001, GSVIVG01032102001, GSVIVG01021550001, GSVIVG01013129001, GSVIVG01020224001, GSVIVG01037400001, GSVIVG01026580001, GSVIVG01027058001, GSVIVG01035957001, GSVIVG01023156001, GSVIVG01011041001, GSVIVG01021392001,
GSVIVG01003433001, GSVIVG01016246001, GSVIVG01019821001, GSVIVG01003677001, GSVIVG01010505001, GSVIVG01020809001, GSVIVG01028938001, GSVIVG01029494001, GSVIVG01014311001, GSVIVG01014307001, GSVIVG01009428001, GSVIVG01018335001, GSVIVG01008169001, GSVIVG01035479001, GSVIVG01038712001, GSVIVG01016549001, GSVIVG01005219001, GSVIVG01000711001, GSVIVG01017086001, GSVIVG01010710001, GSVIVG01008925001, GSVIVG01032047001, GSVIVG01026485001, GSVIVG01008206001, GSVIVG01006533001,
GSVIVG01009725001, GSVIVG01011573001, GSVIVG01000443001, GSVIVG01021822001, GSVIVG01020584001, GSVIVG01003127001, GSVIVG01028050001, GSVIVG01025649001, GSVIVG01008028001, GSVIVG01024190001, GSVIVG01031685001, GSVIVG01017852001, GSVIVG01010498001, GSVIVG01026435001, GSVIVG01008583001, GSVIVG01021916001, GSVIVG01026415001, GSVIVG01034208001, GSVIVG01035449001, GSVIVG01036121001, GSVIVG01035364001, GSVIVG01016410001, GSVIVG01007875001, GSVIVG01027028001, GSVIVG01037760001,
GSVIVG01031229001, GSVIVG01018940001, GSVIVG01003688001, GSVIVG01027891001, GSVIVG01028668001, GSVIVG01016997001, GSVIVG01032474001, GSVIVG01019037001, GSVIVG01035030001, GSVIVG01032756001, GSVIVG01013699001, GSVIVG01008199001, GSVIVG01031500001, GSVIVG01009664001, GSVIVG01011587001, GSVIVG01037822001, GSVIVG01022909001, GSVIVG01029543001, GSVIVG01029183001, GSVIVG01007874001, GSVIVG01025001001, GSVIVG01016716001, GSVIVG01025065001, GSVIVG01022434001, GSVIVG01030385001,
GSVIVG01001187001, GSVIVG01035575001, GSVIVG01025744001, GSVIVG01008590001, GSVIVG01018517001, GSVIVG01034900001, GSVIVG01000036001, GSVIVG01022862001, GSVIVG01007712001, GSVIVG01025859001, GSVIVG01012136001, GSVIVG01017342001, GSVIVG01027755001, GSVIVG01032818001, GSVIVG01029331001, GSVIVG01016267001, GSVIVG01016422001, GSVIVG01024203001, GSVIVG01038166001, GSVIVG01014334001, GSVIVG01017691001, GSVIVG01003419001, GSVIVG01019555001, GSVIVG01027598001, GSVIVG01001441001,
GSVIVG01029407001, GSVIVG01016224001, GSVIVG01033033001, GSVIVG01010479001, GSVIVG01007794001, GSVIVG01035388001, GSVIVG01014838001, GSVIVG01028358001, GSVIVG01020801001, GSVIVG01032211001, GSVIVG01006655001, GSVIVG01000130001, GSVIVG01027167001, GSVIVG01023689001, GSVIVG01012193001, GSVIVG01029152001, GSVIVG01016368001, GSVIVG01007782001, GSVIVG01022882001, GSVIVG01025730001, GSVIVG01011740001, GSVIVG01035348001, GSVIVG01010616001, GSVIVG01008765001, GSVIVG01038474001,
GSVIVG01030008001, GSVIVG01017683001, GSVIVG01016960001, GSVIVG01028514001, GSVIVG01011812001, GSVIVG01005316001, GSVIVG01028119001, GSVIVG01001889001, GSVIVG01009645001, GSVIVG01028979001, GSVIVG01012068001, GSVIVG01017071001, GSVIVG01033036001, GSVIVG01000954001, GSVIVG01011781001, GSVIVG01020560001, GSVIVG01012830001, GSVIVG01012227001, GSVIVG01027548001, GSVIVG01035008001, GSVIVG01009823001, GSVIVG01016800001, GSVIVG01007812001, GSVIVG01010792001, GSVIVG01001833001,
GSVIVG01012463001, GSVIVG01012733001, GSVIVG01007814001, GSVIVG01015308001, GSVIVG01032286001, GSVIVG01002819001, GSVIVG01023309001, GSVIVG01025900001, GSVIVG01033811001, GSVIVG01012261001, GSVIVG01024105001, GSVIVG01030167001, GSVIVG01020190001, GSVIVG01014169001, GSVIVG01020684001, GSVIVG01033656001, GSVIVG01026376001, GSVIVG01037721001, GSVIVG01000535001, GSVIVG01003563001, GSVIVG01009900001, GSVIVG01006329001, GSVIVG01029537001, GSVIVG01035917001, GSVIVG01005821001,
GSVIVG01004634001, GSVIVG01028043001, GSVIVG01019607001, GSVIVG01025881001, GSVIVG01030580001, GSVIVG01020167001, GSVIVG01028045001, GSVIVG01037160001, GSVIVG01027416001, GSVIVG01023516001, GSVIVG01018205001, GSVIVG01031319001, GSVIVG01035318001, GSVIVG01024650001, GSVIVG01000444001, GSVIVG01016855001, GSVIVG01031073001, GSVIVG01018910001, GSVIVG01008234001, GSVIVG01024086001, GSVIVG01015348001, GSVIVG01016780001, GSVIVG01030647001, GSVIVG01028293001, GSVIVG01031113001,
GSVIVG01038682001, GSVIVG01025604001, GSVIVG01027882001, GSVIVG01018323001, GSVIVG01005875001, GSVIVG01009068001, GSVIVG01008623001, GSVIVG01011767001, GSVIVG01013023001, GSVIVG01011076001, GSVIVG01030537001, GSVIVG01024219001, GSVIVG01007965001, GSVIVG01037237001, GSVIVG01028940001, GSVIVG01021910001, GSVIVG01019829001, GSVIVG01016194001, GSVIVG01027833001, GSVIVG01009933001, GSVIVG01024743001, GSVIVG01037299001, GSVIVG01027402001, GSVIVG01032735001, GSVIVG01024034001,
GSVIVG01028757001, GSVIVG01038559001, GSVIVG01009016001, GSVIVG01013468001, GSVIVG01009742001, GSVIVG01035925001, GSVIVG01035974001, GSVIVG01014708001, GSVIVG01035343001, GSVIVG01009743001, GSVIVG01003495001, GSVIVG01003933001, GSVIVG01029223001, GSVIVG01008461001, GSVIVG01031048001, GSVIVG01025314001, GSVIVG01032741001, GSVIVG01027593001, GSVIVG01029532001, GSVIVG01030053001, GSVIVG01016995001, GSVIVG01035929001, GSVIVG01026248001, GSVIVG01033965001, GSVIVG01034966001,
GSVIVG01031183001, GSVIVG01018119001, GSVIVG01000696001, GSVIVG01009696001, GSVIVG01024820001, GSVIVG01020000001, GSVIVG01036308001, GSVIVG01003188001, GSVIVG01027429001, GSVIVG01022867001, GSVIVG01032807001, GSVIVG01015266001, GSVIVG01029408001, GSVIVG01034672001, GSVIVG01030621001, GSVIVG01016777001, GSVIVG01012658001, GSVIVG01028832001, GSVIVG01035877001, GSVIVG01019824001, GSVIVG01028075001, GSVIVG01007880001, GSVIVG01000189001, GSVIVG01023699001, GSVIVG01008159001,
GSVIVG01001406001, GSVIVG01006485001, GSVIVG01028463001, GSVIVG01000041001, GSVIVG01029116001, GSVIVG01009771001, GSVIVG01003976001, GSVIVG01016703001, GSVIVG01036505001, GSVIVG01034568001, GSVIVG01026213001, GSVIVG01037882001, GSVIVG01025309001, GSVIVG01023340001, GSVIVG01015364001, GSVIVG01034947001, GSVIVG01023133001, GSVIVG01022015001, GSVIVG01017835001, GSVIVG01032414001, GSVIVG01028876001, GSVIVG01005818001, GSVIVG01007813001, GSVIVG01033526001, GSVIVG01025385001,
GSVIVG01005680001, GSVIVG01001307001, GSVIVG01020462001, GSVIVG01022128001, GSVIVG01014688001, GSVIVG01020921001, GSVIVG01035473001, GSVIVG01025879001, GSVIVG01016893001, GSVIVG01000176001, GSVIVG01028337001, GSVIVG01031712001, GSVIVG01025824001, GSVIVG01023636001, GSVIVG01026993001, GSVIVG01017030001, GSVIVG01019539001, GSVIVG01003663001, GSVIVG01012867001, GSVIVG01004716001, GSVIVG01008839001, GSVIVG01038586001, GSVIVG01011932001, GSVIVG01037653001, GSVIVG01020909001,
GSVIVG01021098001, GSVIVG01000025001, GSVIVG01022126001, GSVIVG01008863001, GSVIVG01022112001, GSVIVG01036033001, GSVIVG01031955001, GSVIVG01009363001, GSVIVG01007964001, GSVIVG01023893001, GSVIVG01024807001, GSVIVG01034172001, GSVIVG01018365001, GSVIVG01027293001, GSVIVG01028749001, GSVIVG01037616001, GSVIVG01033198001, GSVIVG01007923001, GSVIVG01025623001, GSVIVG01000073001, GSVIVG01032766001, GSVIVG01014261001, GSVIVG01000974001, GSVIVG01037111001, GSVIVG01029967001,
GSVIVG01015960001, GSVIVG01015228001, GSVIVG01019923001, GSVIVG01004978001, GSVIVG01000416001, GSVIVG01002895001, GSVIVG01025133001, GSVIVG01009897001, GSVIVG01003750001, GSVIVG01033909001, GSVIVG01031472001, GSVIVG01034999001, GSVIVG01003308001, GSVIVG01012510001, GSVIVG01022447001, GSVIVG01012859001, GSVIVG01010487001, GSVIVG01019426001, GSVIVG01028316001, GSVIVG01014951001, GSVIVG01031937001, GSVIVG01030687001, GSVIVG01019262001, GSVIVG01012230001, GSVIVG01022225001,
GSVIVG01030211001, GSVIVG01034111001, GSVIVG01021564001, GSVIVG01017634001, GSVIVG01014730001, GSVIVG01033916001, GSVIVG01032565001, GSVIVG01001039001, GSVIVG01038451001, GSVIVG01029943001, GSVIVG01003964001, GSVIVG01031419001, GSVIVG01032453001, GSVIVG01008848001, GSVIVG01030582001, GSVIVG01024812001, GSVIVG01027196001, GSVIVG01020812001, GSVIVG01030668001, GSVIVG01019602001, GSVIVG01016852001, GSVIVG01011952001, GSVIVG01029151001, GSVIVG01000440001, GSVIVG01016238001,
GSVIVG01033440001, GSVIVG01035830001, GSVIVG01027792001, GSVIVG01018280001, GSVIVG01009796001, GSVIVG01024926001, GSVIVG01025102001, GSVIVG01036648001, GSVIVG01015946001, GSVIVG01011719001, GSVIVG01029990001, GSVIVG01008557001, GSVIVG01036957001, GSVIVG01035788001, GSVIVG01018900001, GSVIVG01035608001, GSVIVG01024045001, GSVIVG01016615001, GSVIVG01014378001, GSVIVG01032670001, GSVIVG01032251001, GSVIVG01035267001, GSVIVG01035761001, GSVIVG01008733001, GSVIVG01027596001,
GSVIVG01026486001, GSVIVG01033300001, GSVIVG01029758001, GSVIVG01013364001, GSVIVG01005266001, GSVIVG01008230001, GSVIVG01015958001, GSVIVG01029341001, GSVIVG01032685001, GSVIVG01009738001, GSVIVG01034525001, GSVIVG01021847001, GSVIVG01014403001, GSVIVG01013257001, GSVIVG01000150001, GSVIVG01028410001, GSVIVG01025247001, GSVIVG01032131001, GSVIVG01009092001, GSVIVG01021134001, GSVIVG01027512001, GSVIVG01000371001, GSVIVG01033627001, GSVIVG01004417001, GSVIVG01010750001,
GSVIVG01027536001, GSVIVG01009185001, GSVIVG01000558001, GSVIVG01002756001, GSVIVG01025158001, GSVIVG01014097001, GSVIVG01032656001, GSVIVG01009650001, GSVIVG01011386001, GSVIVG01017081001, GSVIVG01027137001, GSVIVG01030132001, GSVIVG01004255001, GSVIVG01017937001, GSVIVG01011679001, GSVIVG01035940001, GSVIVG01011068001, GSVIVG01018042001, GSVIVG01013067001, GSVIVG01029114001, GSVIVG01012590001, GSVIVG01036981001, GSVIVG01035548001, GSVIVG01001061001, GSVIVG01027263001,
GSVIVG01032625001, GSVIVG01028796001, GSVIVG01005093001, GSVIVG01027966001, GSVIVG01021014001, GSVIVG01019868001, GSVIVG01003836001, GSVIVG01007375001, GSVIVG01015328001, GSVIVG01000159001, GSVIVG01031203001, GSVIVG01017689001, GSVIVG01026145001, GSVIVG01009490001, GSVIVG01002334001, GSVIVG01035376001, GSVIVG01000060001, GSVIVG01008891001, GSVIVG01018314001, GSVIVG01023693001, GSVIVG01031605001, GSVIVG01012225001, GSVIVG01033427001, GSVIVG01009347001, GSVIVG01023991001,
GSVIVG01003347001, GSVIVG01034938001, GSVIVG01032724001, GSVIVG01019711001, GSVIVG01036385001, GSVIVG01031132001, GSVIVG01016580001, GSVIVG01008047001, GSVIVG01034156001, GSVIVG01013987001, GSVIVG01038253001, GSVIVG01015054001, GSVIVG01021406001, GSVIVG01019540001, GSVIVG01020020001, GSVIVG01029952001, GSVIVG01012105001, GSVIVG01033714001, GSVIVG01032644001, GSVIVG01032746001, GSVIVG01029147001, GSVIVG01011054001, GSVIVG01009175001, GSVIVG01007763001, GSVIVG01011948001,
GSVIVG01025038001, GSVIVG01011616001, GSVIVG01014361001, GSVIVG01009316001, GSVIVG01035633001, GSVIVG01024321001, GSVIVG01020112001, GSVIVG01017363001, GSVIVG01032821001, GSVIVG01016929001, GSVIVG01038589001, GSVIVG01017130001, GSVIVG01027632001, GSVIVG01023010001, GSVIVG01024475001, GSVIVG01014850001, GSVIVG01008945001
